Organism: Streptococcus pneumoniae R6. Proteins placed by automatic annotation (unreviewed entries).

Sub-pathway: ppGpp from GTP
Step 1 of 2: GTP diphosphokinase (EC 2.7.6.5). Genes: relA (spr1487, Q8DNX1)
  GTP + ATP = guanosine 3'-diphosphate 5'-triphosphate + AMP [RHEA:22088]

Not placed at a step:
Other members. Genes: spr1004 (Q8DPU2)

Pathway: ppGpp biosynthesis (purine metabolism) in Streptococcus pneumoniae R6.
